Organism: Pseudohongiella acticola. Proteins placed by automatic annotation (unreviewed entries).

Member: tRNA (guanine(46)-N(7))-methyltransferase (EC 2.1.1.33). Genes: trmB (PHACT_08650, A0A1E8CLM6)
  guanosine(46) in tRNA + S-adenosyl-L-methionine = N(7)-methylguanosine(46) in tRNA + S-adenosyl-L-homocysteine [RHEA:42708]

Pathway: N(7)-methylguanine-tRNA biosynthesis (trna modification) in Pseudohongiella acticola.
